# RNA processing > pre-mRNA splicing > U2-type-intron-specific major spliceosome > U4/U6 U5 small nuclear ribonucleoprotein particle (snRNP) > protein factor (PRPF3)

Organism: Triticum turgidum
Source: MapMan bin assignment (PLAZA 5.0)

Genes assigned to this bin (3):
- TRITD4Av1G237630
- TRITD5Bv1G103130
- TRITD5Av1G124810

Identifier: 16.2.1.5.3
Parent bin: RNA processing > pre-mRNA splicing > U2-type-intron-specific major spliceosome > U4/U6 U5 small nuclear ribonucleoprotein particle (snRNP)
